Betaine biosynthesis via choline pathway in Xylaria grammica

Class: Amine and polyamine biosynthesis. Proteins placed by automatic annotation (unreviewed entries).

Sub-pathway: betaine aldehyde from choline (monooxygenase route)
Step 1 of 1: choline monooxygenase (EC 1.14.15.7). Genes: EKO27_g299 (A0A439DK62)
  choline + 2 reduced [2Fe-2S]-[ferredoxin] + O2 + 2 H(+) = betaine aldehyde hydrate + 2 oxidized [2Fe-2S]-[ferredoxin] + H2O [RHEA:17769]
